A KEGG organism pathway
Organism: Streptomyces actuosus (Prokaryotes > Bacteria > Actinomycetota > Streptomyces)
The steps and any description are KEGG's general ones. This genome's genes are matched to them by orthology.
Only part of this genome's gene assignments is listed here.

[Genes]
- prcA (DMT42_07230): proteasome subunit alpha [K03432; EC 3.4.25.1]
- prcB (DMT42_04150): proteasome subunit beta [K03433; EC 3.4.25.1]
- prcB (DMT42_07235): proteasome subunit beta [K03433; EC 3.4.25.1]
- arc (DMT42_07250): proteasome-associated ATPase [K13527]

The pathway described above: Proteasome - Streptomyces actuosus
KEGG pathway sact03050
Class: Genetic Information Processing > Folding, sorting and degradation
